GMP biosynthesis in Advenella incenata

Class: Purine metabolism. Proteins placed by automatic annotation (unreviewed entries).

Sub-pathway: GMP from XMP (L-Gln route)
Step 1 of 1: GMP synthase (glutamine-hydrolyzing) (EC 6.3.5.2). Genes: guaA (EV681_2205, A0A4Q7VUS5)
  XMP + L-glutamine + ATP + H2O = GMP + L-glutamate + AMP + diphosphate + 2 H(+) [RHEA:11680]
